Coenzyme F420 biosynthesis in Lentzea alba

Class: Cofactor biosynthesis. Proteins placed by automatic annotation (unreviewed entries).

Member: phosphoenolpyruvate guanylyltransferase (EC 2.7.7.105). Genes: cofC (G7043_02330, A0A7C9RLD3)
  phosphoenolpyruvate + GTP + H(+) = enolpyruvoyl-2-diphospho-5'-guanosine + diphosphate [RHEA:30519]
